Organism: Oryza sativa Japonica Group
Source: PlantRegMap (part 10 of 10)

Genes with the motif in their promoter, continued:
LOC_Os10g32970, LOC_Os09g28760, LOC_Os02g01332, LOC_Os11g12160, LOC_Os07g49230, LOC_Os08g14050, LOC_Os09g13110, LOC_Os06g20840, SPO11-3, LOC_Os05g45570, LOC_Os05g49340, LOC_Os05g14440, LOC_Os07g18250, LOC_Os12g28790, LOC_Os05g49960, LOC_Os06g35370, LOC_Os11g30430, LOC_Os08g41700, LOC_Os04g48710, LOC_Os01g40560, LOC_Os10g40450, LOC_Os05g10450, LOC_Os04g14140, LOC_Os07g08160, LOC_Os08g27290,
ChrUn.fgenesh.gene.71, LOC_Os08g36840, LOC_Os07g28190, LOC_Os03g30870, LOC_Os08g21800, LOC_Os11g12430, LOC_Os08g06040, LOC_Os08g30930, LOC_Os07g19050, LOC_Os05g05610, LOC_Os05g05310, LOC_Os05g22670, LOC_Os06g08620, LOC_Os06g45560, LOC_Os01g01115, LOC_Os01g58470, LOC_Os04g52164, LOC_Os11g18250, LOC_Os05g49940, LOC_Os11g24990, LOC_Os10g16530, LOC_Os11g09670, LOC_Os08g26270, LOC_Os05g41440, LOC_Os05g46200,
LOC_Os06g12020, LOC_Os08g07480, LOC_Os05g36940, LOC_Os02g26140, LOC_Os01g53850, LOC_Os09g31180, LOC_Os06g12460, LOC_Os03g59710, LOC_Os11g06000, LOC_Os12g42870, LOC_Os06g12450, LOC_Os01g74060, LOC_Os01g19000, LOC_Os04g58870, LOC_Os03g59160, LOC_Os04g56760, LOC_Os01g66810, LOC_Os12g31770, LOC_Os10g21970, LOC_Os03g18840, LOC_Os04g51250, LOC_Os05g17510, LOC_Os03g57000, LOC_Os02g05120, LOC_Os09g20820,
LOC_Os01g11750, LOC_Os10g08630, LOC_Os07g43500, LOC_Os05g20129, LOC_Os02g22540, LOC_Os09g38500, LOC_Os02g13810, LOC_Os01g53180, LOC_Os07g16660, LOC_Os03g49330, LOC_Os10g15060, LOC_Os01g02970, LOC_Os03g51670, LOC_Os03g08850, LOC_Os04g38930, LOC_Os06g24030, LOC_Os03g07790, LOC_Os12g27020, LOC_Os03g31700, LOC_Os03g53090, LOC_Os05g20960, LOC_Os07g47680, LOC_Os05g31080, LOC_Os01g46670, LOC_Os03g05430,
LOC_Os04g02150, LOC_Os03g44780, LOC_Os04g06860, LOC_Os07g32900, LOC_Os01g07880, LOC_Os09g29060, LOC_Os03g11560, LOC_Os01g56860, LOC_Os07g44820, LOC_Os05g36380, LOC_Os12g26760, LOC_Os02g06510, LOC_Os11g30690, LOC_Os12g34380, LOC_Os05g25480, LOC_Os09g36100, LOC_Os10g28330, LOC_Os03g01590, LOC_Os05g25360, LOC_Os04g39814, LOC_Os02g57940, LOC_Os11g34750, LOC_Os11g02774, LOC_Os08g05490, LOC_Os03g26840,
LOC_Os09g19734, LOC_Os07g05710, LOC_Os11g30450, LOC_Os11g44200, LOC_Os05g35490, LOC_Os03g44880, LOC_Os05g31700, LOC_Os03g15180, LOC_Os09g19900, LOC_Os09g39700, LOC_Os07g08060, LOC_Os06g39940, LOC_Os08g01440, LOC_Os07g18560, LOC_Os05g32830, LOC_Os12g43900, LOC_Os01g20894, LOC_Os02g39170, LOC_Os01g35310, LOC_Os03g53240, LOC_Os09g27030, LOC_Os10g36490, LOC_Os11g19660, LOC_Os04g18510, LOC_Os09g21660,
LOC_Os02g33920, LOC_Os04g18740, LOC_Os10g30156, LOC_Os10g28170, LOC_Os01g67150, LOC_Os01g38970, LOC_Os09g19850, LOC_Os06g43720, LOC_Os12g42420, LOC_Os01g72350, LOC_Os03g48960, LOC_Os10g30750, LOC_Os04g43550, LOC_Os10g35130, LOC_Os09g25600, LOC_Os07g44410, LOC_Os09g14950, LOC_Os11g07320, LOC_Os01g67440, LOC_Os03g46230, LOC_Os02g21100, LOC_Os03g05040, LOC_Os09g21620, LOC_Os03g15040, LOC_Os12g28840,
LOC_Os06g47840, LOC_Os02g47590, LOC_Os12g28420, LOC_Os11g04760, LOC_Os06g09640, LOC_Os07g10080, LOC_Os12g08210, LOC_Os04g54960, LOC_Os03g19850, LOC_Os12g05394, LOC_Os08g39440, LOC_Os08g34150, LOC_Os10g29320, LOC_Os12g24130, LOC_Os02g03170, LOC_Os07g05900, LOC_Os04g39260, LOC_Os09g04850, LOC_Os05g45590, LOC_Os03g15910, LOC_Os09g31210, LOC_Os10g31790, LOC_Os01g65820, LOC_Os03g38230, LOC_Os10g22960,
LOC_Os03g16600, LOC_Os03g23030, LOC_Os06g09930, LOC_Os03g03530, LOC_Os04g35170, LOC_Os10g12650, LOC_Os01g14300, LOC_Os03g63330, LOC_Os11g34660, LOC_Os12g38590, LOC_Os04g55670, LOC_Os02g06370, LOC_Os03g07540, LOC_Os11g13770, LOC_Os06g19540, LOC_Os04g17479, LOC_Os08g10244, LOC_Os02g58350, LOC_Os02g08170, LOC_Os07g45370, LOC_Os01g27520, LOC_Os03g52120, LOC_Os09g27540, NAL1, LOC_Os08g17950,
LOC_Os06g39520, LOC_Os03g05820, LOC_Os11g14950, LOC_Os12g01922, LOC_Os11g39110, LOC_Os07g35500, LOC_Os05g07270, LOC_Os02g47870, LOC_Os03g11040, LOC_Os04g11860, LOC_Os03g50350, LOC_Os05g47660, LOC_Os03g08810, LOC_Os12g07530, LOC_Os02g17610, LOC_Os12g42290, LOC_Os04g43400, LOC_Os02g03730, LOC_Os11g16850, LOC_Os09g27880, LOC_Os05g30510, LOC_Os12g09680, LOC_Os05g16810, LOC_Os05g08360, LOC_Os08g34270,
LOC_Os03g10670, LOC_Os02g01410, LOC_Os02g50670, LOC_Os12g02950, LOC_Os08g05540, LOC_Os02g54720, LOC_Os06g08920, LOC_Os09g20970, LOC_Os03g24950, LOC_Os12g07710, LOC_Os01g55960, LOC_Os07g13130, LOC_Os12g27840, LOC_Os09g29500, LOC_Os10g21810, LOC_Os02g56730, LOC_Os04g30470, LOC_Os04g44140, LOC_Os07g22420, LOC_Os09g19150, LOC_Os11g42450, LOC_Os11g34624, LOC_Os07g30810, LOC_Os09g28240, LOC_Os06g07120,
LOC_Os08g13490, LOC_Os02g33800, LOC_Os09g07770, LOC_Os12g02430, LOC_Os05g27490, LOC_Os10g40780, LOC_Os05g42120, LOC_Os05g33080, LOC_Os02g41480, LOC_Os12g42450, LOC_Os03g03390, LOC_Os03g09810, LOC_Os05g09000, LOC_Os04g45810, LOC_Os09g28150, LOC_Os08g01274, LOC_Os02g52744, LOC_Os05g07790, LOC_Os08g18870, LOC_Os12g17290, LOC_Os09g32040, LOC_Os05g34730, LOC_Os01g36220, LOC_Os02g16590, LOC_Os05g03299,
LOC_Os09g24520, LOC_Os03g18630, LOC_Os06g39030, LOC_Os02g24642, LOC_Os01g08770, LOC_Os11g43760, LOC_Os02g37220, LOC_Os03g02030, LOC_Os03g40300, LOC_Os04g53030, LOC_Os10g29290, LOC_Os01g11260, LOC_Os04g51460, LOC_Os08g34690, LOC_Os08g36410, LOC_Os05g48800, LOC_Os04g25820, LOC_Os06g40510, LOC_Os06g45640, LOC_Os04g20280, LOC_Os06g42660, LOC_Os06g20470, LOC_Os09g04590, LOC_Os06g45510, LOC_Os01g33500,
LOC_Os07g30369, LOC_Os11g08880, LOC_Os08g31930, LOC_Os02g41520, LOC_Os11g22540, LOC_Os07g16150, LOC_Os01g70720, LOC_Os08g40860, LOC_Os02g32310, LOC_Os03g29184, LOC_Os11g20689, LOC_Os05g48520, LOC_Os01g70080, LOC_Os05g28060, LOC_Os06g12490, LOC_Os04g08170, LOC_Os06g09090, LOC_Os10g38870, LOC_Os01g57580, LOC_Os04g43080, LOC_Os09g32430, LOC_Os12g36770, LOC_Os04g03000, LOC_Os02g57140, LOC_Os03g06860,
LOC_Os03g18510, LOC_Os05g04540, LOC_Os01g01170, LOC_Os12g41480, LOC_Os07g23110, LOC_Os05g45920, LOC_Os01g15920, LOC_Os12g34260, LOC_Os10g24310, LOC_Os09g29550, LOC_Os09g15270, LOC_Os04g19850, LOC_Os09g01500, LOC_Os06g11800, LOC_Os06g41580, LOC_Os11g42380, LOC_Os12g28300, LOC_Os08g20750, LOC_Os02g27200, LOC_Os05g17680, LOC_Os12g04610, LOC_Os02g16480, LOC_Os11g34150, LOC_Os06g50090, LOC_Os09g24890,
LOC_Os02g13740, LOC_Os01g27890, LOC_Os07g38910, LOC_Os06g39550, LOC_Os03g25480, LOC_Os03g46052, LOC_Os09g19650, LOC_Os06g32750, LOC_Os07g09840, LOC_Os07g24498, LOC_Os12g22760, LOC_Os01g07910, LOC_Os12g32260, LOC_Os06g41200, LOC_Os02g18920, LOC_Os11g09700, LOC_Os12g25530, LOC_Os03g59250, LOC_Os03g18520, LOC_Os07g49180, LOC_Os12g11170, LOC_Os06g42630, LOC_Os06g06710, LOC_Os08g16420, LOC_Os02g28760,
LOC_Os08g23910, LOC_Os10g39936, LOC_Os09g23700, LOC_Os01g08560, LOC_Os09g26480, LOC_Os01g70320, LOC_Os05g32120, LOC_Os02g28670, LOC_Os06g38320, LOC_Os02g57000, LOC_Os01g10420, LOC_Os12g24100, LOC_Os03g60660, LOC_Os11g35720, LOC_Os07g10620, LOC_Os08g02720, LOC_Os10g05800, LOC_Os04g10650, LOC_Os02g09810, LOC_Os01g12700, LOC_Os07g38390, LOC_Os02g31990, LOC_Os03g04230, LOC_Os06g06190, LOC_Os09g21900,
LOC_Os02g36780, LOC_Os07g42170, LOC_Os09g09210, LOC_Os07g34660, LOC_Os02g57510, LOC_Os09g12380, LOC_Os02g52880, LOC_Os02g54440, LOC_Os02g42710, LOC_Os06g43690, LOC_Os04g04254, LOC_Os06g21430, LOC_Os01g71040, LOC_Os11g28390, LOC_Os04g46690, LOC_Os01g23390, LOC_Os08g30040, LOC_Os03g44890, LOC_Os11g07380, LOC_Os02g58770, LOC_Os05g25570, LOC_Os07g40790, LOC_Os01g73120, LOC_Os02g48410, LOC_Os05g40860,
LOC_Os06g37364, LOC_Os05g39480, LOC_Os05g07840, LOC_Os03g62720, LOC_Os02g24750, LOC_Os11g01210, LOC_Os04g43880, LOC_Os01g04790, LOC_Os05g32930, LOC_Os06g46390, LOC_Os10g10929, LOC_Os01g05340, LOC_Os09g25440, LOC_Os03g08360, LOC_Os02g03250, LOC_Os06g15280, LOC_Os06g22200, LOC_Os11g06780, LOC_Os09g16850, LOC_Os06g34840, LOC_Os12g27460, LOC_Os02g36340, LOC_Os10g25070, LOC_Os01g59360, LOC_Os03g12010,
LOC_Os01g27040, LOC_Os10g26164, LOC_Os02g35690, LOC_Os01g05020, LOC_Os01g62260, LOC_Os05g20750, LOC_Os03g25260, LOC_Os07g12810, LOC_Os11g26150, LOC_Os08g43220, LOC_Os01g54000, LOC_Os09g31060, LOC_Os03g50610, LOC_Os01g54320, LOC_Os06g05750, LOC_Os02g57470, LOC_Os03g21540, LOC_Os09g26670, LOC_Os05g07720, LOC_Os02g14350, LOC_Os03g28250, LOC_Os03g52700, LOC_Os04g25784, LOC_Os06g36830, LOC_Os11g32870,
LOC_Os11g39200, LOC_Os05g25194, LOC_Os05g40590, LOC_Os02g32900, LOC_Os03g18380, ChrUn.fgenesh.gene.79, LOC_Os06g12990, LOC_Os02g35315, LOC_Os03g01620, LOC_Os06g49420, LOC_Os10g34790, LOC_Os01g73440, LOC_Os02g12800, LOC_Os04g13350, LOC_Os11g24570, LOC_Os07g08320, LOC_Os12g08900, LOC_Os11g46990, LOC_Os04g08070, LOC_Os10g27190, LOC_Os09g31486, LOC_Os01g08700, LOC_Os01g61220, LOC_Os11g32620, LOC_Os08g38520,
LOC_Os04g04720, LOC_Os03g27920, LOC_Os02g38140, LOC_Os05g25400, LOC_Os09g20600, LOC_Os03g64160, LOC_Os04g16850, LOC_Os09g39190, LOC_Os03g08500, LOC_Os06g49290, LOC_Os11g36910, LOC_Os06g23260, LOC_Os10g13650, LOC_Os06g29580, LOC_Os10g26660, LOC_Os03g46720, LOC_Os06g13380, LOC_Os07g01600, LOC_Os09g26430, LOC_Os05g06270, LOC_Os10g32500, LOC_Os01g09880, LOC_Os12g23754, LOC_Os02g58330, LOC_Os12g35020,
LOC_Os08g24330, LOC_Os10g32160, LOC_Os07g07800, LOC_Os07g49430, LOC_Os10g04000, LOC_Os11g02140, LOC_Os04g40490, LOC_Os03g18480, LOC_Os11g47410, LOC_Os12g24310, LOC_Os11g38890, LOC_Os06g33130, LOC_Os01g34420, LOC_Os08g04360, LOC_Os03g47584, LOC_Os07g26960, GATA15, LOC_Os05g06280, LOC_Os05g08950, LOC_Os05g31130, LOC_Os01g13870, LOC_Os12g21500, LOC_Os03g52870, LOC_Os07g46680, LOC_Os03g04520,
LOC_Os06g41870, LOC_Os09g26650, LOC_Os06g40790, LOC_Os02g39460, LOC_Os06g37280, LOC_Os01g67110, LOC_Os11g02964, LOC_Os05g50640, LOC_Os06g15480, LOC_Os10g27320, LOC_Os12g17180, LOC_Os10g12280, LOC_Os02g20490, LOC_Os03g50820, LOC_Os08g44220, LOC_Os01g47270, LOC_Os06g50010, LOC_Os09g15910, LOC_Os05g37180, LOC_Os06g47320, LOC_Os10g29830, LOC_Os09g11830, LOC_Os12g31810, LOC_Os04g49530, LOC_Os11g04570,
LOC_Os06g39680, LOC_Os05g16440, LOC_Os01g71870, LOC_Os07g37570, LOC_Os07g29910, LOC_Os10g06310, LOC_Os03g27630, LOC_Os03g44510, LOC_Os05g48290, LOC_Os07g12110, LOC_Os10g38520, LOC_Os07g28990, LOC_Os05g16860, LOC_Os01g72930, LOC_Os10g36480, LOC_Os08g08150, LOC_Os09g02630, LOC_Os03g41300, LOC_Os07g16980, LOC_Os02g06810, LOC_Os04g18030, LOC_Os02g29800, LOC_Os08g20120, LOC_Os11g38850, LOC_Os08g24500,
LOC_Os12g37750, LOC_Os01g63140, LOC_Os02g42430, LOC_Os12g42920, LOC_Os05g49210, LOC_Os08g15430, LOC_Os12g06380, LOC_Os05g44780, LOC_Os02g29340, LOC_Os01g50160, LOC_Os01g47230, LOC_Os09g39160, ChrSy.fgenesh.gene.13, LOC_Os07g47720, LOC_Os06g20500, LOC_Os08g24130, LOC_Os02g05390, LOC_Os08g07040, LOC_Os02g52330, LOC_Os12g38450, LOC_Os03g07370, LOC_Os05g45500, LOC_Os04g51140, LOC_Os06g21330, LOC_Os01g33980,
LOC_Os01g35990, LOC_Os11g05990, LOC_Os06g28730, LOC_Os06g48180, LOC_Os04g25470, LOC_Os09g27640, LOC_Os06g39280, LOC_Os02g39430, LOC_Os03g44159, LOC_Os01g20206, LOC_Os03g62690, LOC_Os04g33760, LOC_Os10g11320, LOC_Os12g11140, LOC_Os05g34020, LOC_Os03g18560, LOC_Os06g43430, LOC_Os10g39760, LOC_Os04g48530, LOC_Os06g05600, LOC_Os03g37030, LOC_Os12g13780, LOC_Os08g19790, LOC_Os08g19240, LOC_Os06g48570,
LOC_Os02g23920, LOC_Os02g52200, LOC_Os05g46040, LOC_Os04g01480, LOC_Os02g17250, LOC_Os07g16780, LOC_Os10g32420, LOC_Os09g36820, LOC_Os04g33300, LOC_Os02g32270, LOC_Os10g03430, LOC_Os04g21570, LOC_Os07g12160, LOC_Os08g28510, LOC_Os04g54660, LOC_Os03g38745, LOC_Os05g31290, LOC_Os03g62100, LOC_Os09g25530, LOC_Os09g39950, LOC_Os01g25940, LOC_Os11g29380, LOC_Os04g41140, LOC_Os06g03720, LOC_Os09g26100,
LOC_Os04g45410, LOC_Os07g46350, LOC_Os05g02400, LOC_Os02g30550, LOC_Os07g44390, LOC_Os09g06860, LOC_Os05g38360, LOC_Os01g34010, LOC_Os09g17380, LOC_Os07g41550, LOC_Os02g03030, LOC_Os04g32030, LOC_Os10g08230, LOC_Os02g38240, LOC_Os11g39190, LOC_Os07g25380, LOC_Os01g43410, LOC_Os10g03270, LOC_Os12g10500, LOC_Os06g49330, LOC_Os01g48010, LOC_Os07g30890, LOC_Os01g35840, LOC_Os03g24690, LOC_Os03g57070,
LOC_Os01g42950, LOC_Os06g49730, LOC_Os12g41630, LOC_Os02g24100, LOC_Os01g07340, LOC_Os04g34910, LOC_Os05g30520, LOC_Os06g13090, LOC_Os11g02790, LOC_Os01g42120, LOC_Os03g13660, LOC_Os09g34240, LOC_Os10g38950, LOC_Os01g61690, LOC_Os07g20420, LOC_Os06g20010, LOC_Os10g32990, LOC_Os11g16560, LOC_Os01g41250, LOC_Os10g21560, LOC_Os04g22680, LOC_Os11g01240, LOC_Os12g13120, LOC_Os10g32960, LOC_Os09g26270,
LOC_Os01g02670, LOC_Os03g40960, LOC_Os08g07520, LOC_Os06g37460, LOC_Os03g04820, LOC_Os05g16250, LOC_Os04g53550, LOC_Os02g24480, LOC_Os07g46540, LOC_Os08g22400, LOC_Os03g49210, LOC_Os01g25530, LOC_Os03g05890, LOC_Os08g02260, LOC_Os07g36890, LOC_Os04g35290, LOC_Os01g06810, LOC_Os01g43130, LOC_Os04g41950, LOC_Os06g05140, LOC_Os03g07590, LOC_Os07g33670, LOC_Os06g39080, LOC_Os11g08140, LOC_Os03g42990,
LOC_Os09g37006, LOC_Os06g06170, LOC_Os06g40250, LOC_Os04g35440, LOC_Os06g34090, LOC_Os03g57540, LOC_Os05g24090, LOC_Os04g40900, LOC_Os07g39480, LOC_Os06g19620, LOC_Os03g52490, LOC_Os01g05410, LOC_Os03g38520, LOC_Os03g17920, LOC_Os09g20310, LOC_Os02g34870, LOC_Os01g38710, LOC_Os02g43160, LOC_Os01g27530, LOC_Os03g30290, LOC_Os03g14820, LOC_Os03g32330, LOC_Os06g06115, LOC_Os03g18020, LOC_Os03g38804,
LOC_Os12g35750, LOC_Os05g19900, LOC_Os02g16990, LOC_Os05g23800, LOC_Os03g52980, LOC_Os06g28700, LOC_Os06g39990, LOC_Os07g24800, LOC_Os04g04790, LOC_Os01g25360, LOC_Os12g43580, LOC_Os06g21320, LOC_Os05g35450, LOC_Os07g01420, LOC_Os03g18620, LOC_Os01g55220, LOC_Os02g03575, LOC_Os08g06190, LOC_Os08g43130, LOC_Os07g48244, LOC_Os02g01900, LOC_Os10g42860, LOC_Os12g41310, LOC_Os03g56360, LOC_Os06g33020,
LOC_Os12g18550, LOC_Os07g36000, LOC_Os04g55680, LOC_Os04g58690, LOC_Os11g18780, LOC_Os07g26720, LOC_Os06g12220, LOC_Os02g02570, LOC_Os02g35630, LOC_Os12g16860, LOC_Os05g47640, LOC_Os02g01365, LOC_Os04g52040, LOC_Os10g28410, LOC_Os10g17570, LOC_Os03g56080, LOC_Os11g34480, LOC_Os03g38500, LOC_Os04g25320, LOC_Os10g30420, LOC_Os03g40040, LOC_Os11g10240, LOC_Os03g33400, LOC_Os12g35140, LOC_Os10g30620,
LOC_Os10g10020, LOC_Os08g13920, LOC_Os07g43820, LOC_Os04g12530, LOC_Os02g05620, LOC_Os02g14230, LOC_Os08g16910, LOC_Os12g32284, LOC_Os08g25210, LOC_Os02g48920, LOC_Os09g24730, LOC_Os09g32290, LOC_Os07g01570, LOC_Os09g36982, LOC_Os07g31850, LOC_Os06g16030, LOC_Os06g48889, LOC_Os08g16170, LOC_Os09g04490, LOC_Os05g33470, LOC_Os10g39932, LOC_Os02g10360, LOC_Os06g19040, LOC_Os02g13090, LOC_Os01g16190,
LOC_Os07g12770, LOC_Os02g07240, LOC_Os02g57210, LOC_Os05g17110, LOC_Os06g15920, LOC_Os01g38660, LOC_Os11g36890, LOC_Os04g27380, LOC_Os09g31031, LOC_Os06g03790, LOC_Os03g37869, LOC_Os07g11280, LOC_Os09g08330, LOC_Os10g28550, LOC_Os12g01610, LOC_Os01g60660, LOC_Os01g28290, LOC_Os06g50450, LOC_Os03g10860, LOC_Os11g40270, LOC_Os02g46980, LOC_Os09g21030, LOC_Os08g23370, LOC_Os03g26080, LOC_Os12g36930,
LOC_Os09g21630, LOC_Os03g48090, LOC_Os01g55700, LOC_Os04g32004, LOC_Os01g45310, LOC_Os11g37270, LOC_Os02g10370, LOC_Os04g14410, LOC_Os02g57240, LOC_Os06g14700, LOC_Os11g38180, LOC_Os03g17280, LOC_Os06g09810, LOC_Os11g01320, LOC_Os03g56790, LOC_Os10g10434, LOC_Os11g33270, LOC_Os12g26460, LOC_Os07g03418, LOC_Os06g20580, LOC_Os06g04490, LOC_Os04g24020, LOC_Os02g49780, LOC_Os02g48790, LOC_Os07g09240,
LOC_Os02g25750, LOC_Os12g31210, LOC_Os05g06310, LOC_Os05g26420, LOC_Os01g13960, LOC_Os06g06340, LOC_Os04g32570, LOC_Os10g09750, LOC_Os03g18340, LOC_Os02g45930, LOC_Os05g46220, LOC_Os03g49570, LOC_Os01g06250, LOC_Os07g41330, LOC_Os04g08600, LOC_Os06g35730, LOC_Os06g03620, LOC_Os11g11050, LOC_Os06g40740, LOC_Os01g53100, LOC_Os01g39700, LOC_Os01g73604, LOC_Os10g31360, LOC_Os04g14970, LOC_Os07g15120,
LOC_Os01g44320, LOC_Os12g02160, LOC_Os03g45330, LOC_Os03g22330, LOC_Os05g32440, LOC_Os05g26120, LOC_Os01g13420, LOC_Os01g59340, LOC_Os04g42451, LOC_Os04g31300, LOC_Os02g53790, LOC_Os06g43580, LOC_Os06g42140, LOC_Os04g02610, LOC_Os01g63990, LOC_Os11g01740, LOC_Os01g72049, LOC_Os09g21320, LOC_Os08g36560, LOC_Os04g33470, LOC_Os10g29610, LOC_Os01g71620, LOC_Os08g33440, LOC_Os09g25945, LOC_Os06g12920,
LOC_Os05g15030, LOC_Os04g31570, LOC_Os12g12750, LOC_Os02g30480, LOC_Os07g19340, LOC_Os07g01170, LOC_Os05g15360, LOC_Os02g17850, LOC_Os06g39880, LOC_Os04g22570, LOC_Os12g06860, LOC_Os10g02450, LOC_Os03g21070, LOC_Os12g18140, LOC_Os09g12580, LOC_Os10g41330, LOC_Os03g22060, LOC_Os10g23840, LOC_Os10g36250, LOC_Os06g06650, LOC_Os02g05030, LOC_Os12g02220, LOC_Os06g02690, LOC_Os10g03090, LOC_Os04g51020,
LOC_Os03g51984, LOC_Os02g27600, LOC_Os06g20000, LOC_Os05g41710, LOC_Os04g13550, LOC_Os12g43200, LOC_Os08g30500, LOC_Os06g11430, LOC_Os02g28410, LOC_Os06g19854, LOC_Os12g14490, LOC_Os06g29330, LOC_Os05g04270, LOC_Os12g15460, LOC_Os03g02590, LOC_Os12g32940, LOC_Os08g09670, LOC_Os10g20420, LOC_Os11g08500, LOC_Os07g02460, LOC_Os07g12740, LOC_Os08g35150, LOC_Os10g30190, LOC_Os03g02970, LOC_Os01g17065,
LOC_Os01g08880, LOC_Os10g26680, LOC_Os10g15279, LOC_Os11g40490, LOC_Os10g06560, LOC_Os05g23700, LOC_Os09g03710, LOC_Os06g20530, LOC_Os03g14070, LOC_Os06g16110, LOC_Os04g35520, LOC_Os01g10350, LOC_Os12g27580, LOC_Os02g56980, LOC_Os05g28280, LOC_Os05g17710, LOC_Os08g41730, LOC_Os01g22900, LOC_Os07g16180, LOC_Os01g24240, LOC_Os07g43210, LOC_Os07g07290, LOC_Os02g32170, LOC_Os04g18790, LOC_Os03g42970,
LOC_Os05g40110, LOC_Os06g03350, LOC_Os01g71750, LOC_Os04g33670, LOC_Os05g33760, LOC_Os08g19380, LOC_Os03g57040, LOC_Os10g17940, LOC_Os03g60730, LOC_Os12g06220, LOC_Os10g33570, LOC_Os10g08430, LOC_Os02g05244, LOC_Os02g39600, LOC_Os01g54640, LOC_Os02g17590, LOC_Os03g04910, LOC_Os11g34100, LOC_Os05g23090, LOC_Os06g14620, LOC_Os01g74170, LOC_Os01g37740, LOC_Os04g59030, LOC_Os04g58790, LOC_Os02g54200,
LOC_Os04g21990, LOC_Os04g30380, LOC_Os06g47270, LOC_Os01g32560, LOC_Os02g33750, LOC_Os05g10880, LOC_Os02g02990, LOC_Os03g05250, LOC_Os10g32740, LOC_Os01g13030, LOC_Os01g21620, LOC_Os07g01130, LOC_Os01g13710, LOC_Os04g43030, LOC_Os04g27990, LOC_Os06g06230, LOC_Os06g49780, LOC_Os06g42580, LOC_Os11g10590, LOC_Os01g50140, LOC_Os07g01850, LOC_Os02g14620, LOC_Os08g41720, LOC_Os05g17790, LOC_Os12g02550,
LOC_Os05g17640, LOC_Os08g09180, LOC_Os02g56470, LOC_Os11g41610, LOC_Os03g16320, LOC_Os03g57190, LOC_Os07g35260, LOC_Os08g40610, LOC_Os12g40850, LOC_Os03g27150, LOC_Os04g38885, LOC_Os07g37156, LOC_Os05g12730, LOC_Os10g17454, LOC_Os06g03810, LOC_Os04g58000, LOC_Os04g48375, LOC_Os04g14370, LOC_Os06g45770, LOC_Os01g34040, LOC_Os03g51680, LOC_Os04g33800, LOC_Os02g13530, LOC_Os09g07390, LOC_Os08g34990,
LOC_Os04g09530, LOC_Os10g20450, LOC_Os04g47960, LOC_Os06g37050, LOC_Os03g03710, LOC_Os04g44080, LOC_Os02g12580, LOC_Os02g40220, LOC_Os12g43680, LOC_Os06g15640, LOC_Os06g23960, LOC_Os06g42790, LOC_Os04g11230, LOC_Os08g30690, LOC_Os01g03630, LOC_Os05g29730, LOC_Os08g04920, LOC_Os10g25060, LOC_Os10g08440, LOC_Os09g23370, LOC_Os04g18830, LOC_Os12g30560, LOC_Os12g35180, LOC_Os09g07290, LOC_Os10g32920,
LOC_Os05g48070, LOC_Os05g30830, LOC_Os11g40030, LOC_Os02g56930, LOC_Os11g28980, LOC_Os01g34180, LOC_Os07g17520, LOC_Os11g17480, LOC_Os12g24050, LOC_Os03g57300, LOC_Os12g09330, LOC_Os02g20230, LOC_Os09g16660, LOC_Os06g02160, LOC_Os07g15860, LOC_Os11g37200, LOC_Os03g21930, LOC_Os02g56480, LOC_Os03g54170, LOC_Os07g41950, LOC_Os01g03940, LOC_Os02g01130, LOC_Os03g08120, LOC_Os05g30030, LOC_Os12g26020,
LOC_Os03g20530, LOC_Os06g40140, LOC_Os01g65000, LOC_Os06g30830, LOC_Os03g12560, LOC_Os07g04730, LOC_Os10g04880, LOC_Os06g39460, LOC_Os01g67220, LOC_Os07g09914, LOC_Os04g51280, LOC_Os11g08230, LOC_Os09g28810, LOC_Os08g08630, LOC_Os11g35970, LOC_Os04g31190, LOC_Os04g40080, LOC_Os01g42440, LOC_Os12g01820, LOC_Os10g22362, LOC_Os01g56590, LOC_Os12g15750, LOC_Os06g37600, LOC_Os11g08440, LOC_Os08g13480,
LOC_Os11g13710, LOC_Os05g29680, LOC_Os10g40390, LOC_Os06g02840, LOC_Os06g15490, LOC_Os08g35090, LOC_Os01g09400, LOC_Os12g32820, LOC_Os09g34330, LOC_Os10g12804, LOC_Os01g16800, LOC_Os06g38330, LOC_Os01g59970, LOC_Os01g10310, LOC_Os01g49154, LOC_Os05g14040, LOC_Os07g09370, LOC_Os10g39044, LOC_Os12g11070, LOC_Os05g33510, LOC_Os05g38400, LOC_Os01g39350, LOC_Os01g57620, LOC_Os04g07090, LOC_Os04g12850,
LOC_Os12g31430, LOC_Os08g02354, LOC_Os07g29224, LOC_Os11g06410, LOC_Os06g04660, LOC_Os01g33180, LOC_Os08g08530, LOC_Os09g21050, ChrUn.fgenesh.gene.65, LOC_Os03g64350, LOC_Os09g04480, LOC_Os12g15790, LOC_Os08g12840, LOC_Os12g23210, LOC_Os12g38980, LOC_Os08g32200, LOC_Os06g46720, LOC_Os10g07310, LOC_Os12g35710, LOC_Os02g17220, LOC_Os08g03760, LOC_Os02g32930, LOC_Os12g08150, LOC_Os02g16650, LOC_Os01g68700,
LOC_Os11g04130, LOC_Os03g24310, LOC_Os01g23820, LOC_Os02g30750, LOC_Os03g48830, LOC_Os03g41280, LOC_Os01g71540, LOC_Os09g19136, LOC_Os03g47610, ChrUn.fgenesh.gene.52, LOC_Os05g14030, LOC_Os02g29430, LOC_Os02g50770, LOC_Os10g42660, LOC_Os04g52300, LOC_Os04g06360, LOC_Os02g33510, LOC_Os12g07730, LOC_Os07g45120, LOC_Os01g74360, LOC_Os06g51330, LOC_Os06g39580, LOC_Os08g35180, LOC_Os09g23170, LOC_Os04g52820,
LOC_Os04g22620, LOC_Os10g20040, LOC_Os04g18490, LOC_Os06g40050, LOC_Os05g28430, LOC_Os02g05430, LOC_Os01g21680, LOC_Os09g15639, LOC_Os04g42270, LOC_Os03g57660, LOC_Os12g35070, LOC_Os12g42090, LOC_Os11g46110, LOC_Os06g28520, LOC_Os11g34250, LOC_Os08g28740, LOC_Os12g38180, LOC_Os02g48680, LOC_Os02g18450, LOC_Os10g12610, LOC_Os04g56960, LOC_Os11g25990, LOC_Os07g14310, LOC_Os03g09160, LOC_Os01g19080,
LOC_Os09g28540, LOC_Os06g03450, LOC_Os03g17230, LOC_Os07g08860, LOC_Os05g45760, LOC_Os05g37090, LOC_Os05g49620, LOC_Os06g37410, LOC_Os04g43922, LOC_Os04g40520, LOC_Os03g14349, LOC_Os06g43550, LOC_Os07g30540, LOC_Os10g01580, LOC_Os01g32420, LOC_Os02g21060, LOC_Os01g05560, LOC_Os05g01890, LOC_Os02g38950, LOC_Os02g07690, LOC_Os04g49520, LOC_Os03g04990, LOC_Os12g38790, LOC_Os08g29669, LOC_Os12g31480,
LOC_Os05g38860, LOC_Os07g45350, LOC_Os03g30740, LOC_Os04g28370, ChrUn.fgenesh.gene.19, LOC_Os02g01940, LOC_Os01g34990, LOC_Os04g47530, LOC_Os01g03380, LOC_Os02g19170, LOC_Os09g36930, LOC_Os05g11640, LOC_Os02g29990, LOC_Os01g08670, LOC_Os02g02970, LOC_Os07g29420, LOC_Os05g26640, LOC_Os07g30110, LOC_Os10g40540, LOC_Os08g27230, LOC_Os02g38910, LOC_Os07g05110, LOC_Os10g29150, LOC_Os02g48260, LOC_Os07g01920,
LOC_Os12g42340, LOC_Os07g25670, LOC_Os02g12670, LOC_Os08g37310, LOC_Os11g03190, LOC_Os10g05240, LOC_Os03g51440, LOC_Os04g14240, LOC_Os07g42270, LOC_Os05g08380, LOC_Os09g30060, LOC_Os09g19950, LOC_Os06g19220, LOC_Os10g19080, LOC_Os05g06040, LOC_Os08g02440, LOC_Os12g35280, LOC_Os11g39568, LOC_Os11g10420, LOC_Os11g03710, LOC_Os03g25270, LOC_Os02g28680, LOC_Os09g02640, LOC_Os05g30340, LOC_Os05g35550,
LOC_Os06g17270, LOC_Os01g34520, LOC_Os02g43320, LOC_Os07g26140, LOC_Os05g06570, LOC_Os01g46700, LOC_Os04g38390, LOC_Os05g45520, LOC_Os09g32976, LOC_Os10g09710, LOC_Os09g16500, LOC_Os12g06550, LOC_Os03g64080, LOC_Os03g01720, LOC_Os02g53210, LOC_Os03g33900, LOC_Os01g19010, LOC_Os12g35700, LOC_Os09g36420, LOC_Os08g39070, LOC_Os01g67450, LOC_Os07g48510, LOC_Os11g25750, LOC_Os01g53060, LOC_Os08g15308,
LOC_Os09g35010, LOC_Os05g38440, LOC_Os01g38620, LOC_Os12g20460, LOC_Os11g33934, LOC_Os03g03750, LOC_Os09g26900, LOC_Os08g35460, LOC_Os01g60110, LOC_Os08g02904, LOC_Os11g45410, LOC_Os04g06780, LOC_Os10g16810, LOC_Os06g42640, LOC_Os10g30760, LOC_Os10g31650, LOC_Os03g24180, LOC_Os05g51940, LOC_Os07g46450, LOC_Os04g44670, LOC_Os04g41150, LOC_Os06g02670, LOC_Os03g24844, LOC_Os01g40080, LOC_Os08g04700,
LOC_Os05g12740, LOC_Os10g37690, LOC_Os12g27800, LOC_Os09g07640, LOC_Os07g43190, LOC_Os03g45010, LOC_Os08g34850, LOC_Os08g44300, LOC_Os03g30000, LOC_Os03g07290, LOC_Os08g38280, LOC_Os10g25349, LOC_Os01g14540, LOC_Os02g12400, LOC_Os03g32990, LOC_Os04g52120, LOC_Os06g26340, LOC_Os01g67500, LOC_Os03g16874, LOC_Os03g55090, LOC_Os01g55799, LOC_Os05g08440, LOC_Os06g10440, LOC_Os11g04260, LOC_Os03g23020,
LOC_Os01g71100, LOC_Os03g46770, LOC_Os01g40680, LOC_Os05g48790, LOC_Os08g37020, LOC_Os03g33150, LOC_Os03g53970, LOC_Os06g01620, LOC_Os12g10180, LOC_Os09g13100, LOC_Os02g01910, LOC_Os04g52340, LOC_Os09g17120, LOC_Os12g05170, LOC_Os08g04800, LOC_Os01g59060, LOC_Os02g08070, LOC_Os04g20690, LOC_Os01g71250, LOC_Os02g34560, LOC_Os05g44750, LOC_Os09g31190, LOC_Os08g21180, LOC_Os10g30210, LOC_Os04g37860,
LOC_Os09g33540, LOC_Os09g20360

Regulon: LOC_Os02g55380 targets
